DNA replication in Campylobacter jejuni subsp. jejuni NCTC 11168 = ATCC 700819

Class: Genetic information processing. Proteins placed by automatic annotation (unreviewed entries).

Member: ribonucleoside-diphosphate reductase (EC 1.17.4.1). Genes: nrdB (Cj0231c, Q0PBS3), nrdA (Cj0024, Q0PCA1)
  a 2'-deoxyribonucleoside 5'-diphosphate + [thioredoxin]-disulfide + H2O = a ribonucleoside 5'-diphosphate + [thioredoxin]-dithiol [RHEA:23252]
